One subsystem of AGORA2 Lactobacillus acidipiscis ACA DC 1533, a genome-scale metabolic model of Lactobacillus acidipiscis ACA DC 1533, version 2.01: 8 reactions and 10 genes.
Reactions are grouped by the subsystem they have in other AGORA2 strains.

reaction | equation | compartment | EC | gene rule | PMID
D-Fructose 1-Phosphate D-Glyceraldehyde-3-Phosphate-Lyase | D-Fructose 1-phosphate <-> Dihydroxyacetone phosphate + D-Glyceraldehyde | cytoplasm | 4.1.2.13 | Lacidipiscis_RS07130 or Lacidipiscis_RS09560 | -
mannitol-1-phosphate 5-dehydrogenase | D-Mannitol 1-phosphate + Nicotinamide adenine dinucleotide <-> D-Fructose 6-phosphate + proton + Nicotinamide adenine dinucleotide - reduced | cytoplasm | 1.1.1.17 | Lacidipiscis_RS07195 | -
D-Fructose-6-phosphate D-erythrose-4-phosphate-lyase | D-Fructose 6-phosphate + hydrogenphosphate -> Acetyl phosphate + D-Erythrose 4-phosphate + Water | cytoplasm | 4.1.2.22 | Lacidipiscis_RS05500 | -
Mannose-6-Phosphate Isomerase | D-Mannose 6-phosphate <-> D-Fructose 6-phosphate | cytoplasm | 5.3.1.8 | Lacidipiscis_RS06885 | -
Alpha-galactosidase (EC 3.2.1.22) | Water + mannotriose (beta-1,4) <-> D-Galactose + Melibiose | cytoplasm | 3.2.1.22 | Lacidipiscis_RS10520 | -
Phosphomannomutase | D-Mannose 1-phosphate <-> D-Mannose 6-phosphate | cytoplasm | 5.4.2.8 | Lacidipiscis_RS00045 | -
D-Sorbitol Dehydrogenase (D-Fructose Producing) | Nicotinamide adenine dinucleotide + D-glucitol -> D-Fructose + proton + Nicotinamide adenine dinucleotide - reduced | cytoplasm | 1.1.1.14, 1.1.1.15 | Lacidipiscis_RS05830 | -
Hexokinase (D-Fructose:ATP) | ATP + D-Fructose -> ADP + D-Fructose 6-phosphate + proton | cytoplasm | 2.7.1.1, 2.7.1.4 | Lacidipiscis_RS03665 or Lacidipiscis_RS07125 | -

Subsystem: Fructose and mannose metabolism